One subsystem of Gut microbiome atlas model msp_1064, a genome-scale metabolic model of unclassified Veillonellaceae (metagenomic species pangenome msp_1064): 3 reactions.
The model file names no subsystems; reactions are grouped by the subsystem or pathway that their identifiers have in BiGG, VMH, KEGG or MetaCyc, so a group may be only a fragment of its pathway.

1. L-Glutamate racemase, EC 5.1.1.3
   L-Glutamate ⇌ D-Glutamate  (cytosol)

2. UDP-N-acetylmuramoyl-L-alanine:D-glutamate ligase(ADP-forming), EC 6.3.2.9
   ATP + D-Glutamate + UDP-N-acetylmuramoyl-L-alanine → ADP + Phosphate + H+ + UDP-N-acetylmuramoyl-L-alanyl-D-glutamate  (cytosol)

3. UDP-N-acetylmuramate:L-alanine ligase (ADP-forming), EC 6.3.2.8
   ATP + L-Alanine + UDP-MurNAc → ADP + Phosphate + H+ + UDP-N-acetylmuramoyl-L-alanine  (cytosol)

Subsystem: D-Glutamine and D-glutamate metabolism